Organism: Sphingomonas kyeonggiensis. Proteins placed by automatic annotation (unreviewed entries).

Sub-pathway: malonyl-CoA from acetyl-CoA
Step 1 of 1: biotin carboxylase (EC 6.3.4.14). Genes: GGR46_000292 (A0A7W6NVP9), HNP52_003941 (A0A7W7NUI3)
  N(6)-biotinyl-L-lysyl-[protein] + hydrogencarbonate + ATP = N(6)-carboxybiotinyl-L-lysyl-[protein] + ADP + phosphate + H(+) [RHEA:13501]
Step 1 of 1: acetyl-CoA carboxytransferase (EC 2.1.3.15). Genes: accA (GGR46_000583, A0A7W6JP91), accD (GGR46_001430, A0A7W6NVW8), accD (HNP52_001928, A0A7W7K0P8), accA (HNP52_002712, A0A7W7NS70)
  N(6)-carboxybiotinyl-L-lysyl-[protein] + acetyl-CoA = N(6)-biotinyl-L-lysyl-[protein] + malonyl-CoA [RHEA:54728]

Pathway: malonyl-CoA biosynthesis (lipid metabolism) in Sphingomonas kyeonggiensis.
